# CASTOR1
Organism: Homo sapiens

Predicted complexes listed under this subunit:
CASTOR1, PLAAT4 [hu.MAP3]
CASTOR1, ZC2HC1A [hu.MAP3]
MON1B, CASTOR1, PLAAT4 [hu.MAP3]
CASTOR1, SPIN2A, PLAAT4 [hu.MAP3]
CASTOR2, CASTOR1, PLAAT4 [hu.MAP3]
CASTOR1, ZC2HC1A, PLAAT4 [hu.MAP3]
CASTOR2, CASTOR1, RMC1, PLAAT4 [hu.MAP3]
MON1B, CASTOR1, KIF16B, PLAAT4 [hu.MAP3]
MON1B, CASTOR1, CDC42EP3, PLAAT4 [hu.MAP3]
CASTOR2, CASTOR1, ZC2HC1A [hu.MAP, hu.MAP2]
CASTOR2, CASTOR1, ZC2HC1A, PLAAT4 [hu.MAP3]